AMP biosynthesis via de novo pathway in Methanoregula formicica SMSP

Class: Purine metabolism. Proteins placed by automatic annotation (unreviewed entries).

Sub-pathway: AMP from IMP
Step 1 of 2: adenylosuccinate synthase (EC 6.3.4.4). Genes: purA (Metfor_0175, L0H956)
  IMP + L-aspartate + GTP = N(6)-(1,2-dicarboxyethyl)-AMP + GDP + phosphate + 2 H(+) [RHEA:15753]
Step 2 of 2: adenylosuccinate lyase (EC 4.3.2.2). Genes: Metfor_2146 (L0HEK2)
  N(6)-(1,2-dicarboxyethyl)-AMP = fumarate + AMP [RHEA:16853]
  (2S)-2-[5-amino-1-(5-phospho-beta-D-ribosyl)imidazole-4-carboxamido]succinate = 5-amino-1-(5-phospho-beta-D-ribosyl)imidazole-4-carboxamide + fumarate [RHEA:23920]
